A KEGG organism pathway
Organism: Aliarcobacter butzleri RM4018 (Prokaryotes > Bacteria > Campylobacterota > Aliarcobacter)
Projected from a reference pathway through KEGG orthologs, so not all of it need apply to this organism.

Reactions
  beta-Alanine => Pantothenate. ATP + (R)-Pantoate + beta-Alanine <=> AMP + Diphosphate + Pantothenate (R02473, EC 6.3.2.1). Catalysed by pantoate--beta-alanine ligase: panC (Abu_0215).
  L-Aspartate => beta-Alanine. L-Aspartate <=> beta-Alanine + CO2 (R00489, EC 4.1.1.11). Catalysed by aspartate 1-decarboxylase: panD (Abu_0428).

Name of this pathway: beta-Alanine metabolism - Aliarcobacter butzleri RM4018
KEGG pathway abu00410
Class: Metabolism > Metabolism of other amino acids
